Organism: Solanum lycopersicum
Source: MapMan bin assignment (MapMan store resource 539)

Genes assigned to this bin (2):
- LOC101249508 (sulfoquinovosyl transferase SQD2)
- LOC101252422 (sulfoquinovosyl transferase SQD2)

MapMan bin: Lipid metabolism > galactolipid and sulfolipid biosynthesis > UDP-sulfoquinovose:DAG sulfoquinovosyltransferase (SQD2)
Identifier: 5.3.7
Parent bin: Lipid metabolism > galactolipid and sulfolipid biosynthesis
